Reactions with no subsystem in Streptomyces nodosus ATCC 14899
Subsystem of EMBL GEMs Streptomyces nodosus ATCC 14899, a genome-scale metabolic model of Streptomyces nodosus ATCC 14899. It holds 23 reactions and 17 genes.

1. Alcohol dehydrogenase (propanol), EC 1.1.1.202
   NAD+ + 1-Propanol ⇌ H+ + NADH + Propanal  (cytosol)
   Genes: CP978_RS05685

2. Arsenate reductase (thioredoxin), EC 1.20.4.4
   Arsenate + Reduced thioredoxin → Arsenite + H2O + Oxidized thioredoxin  (cytosol)
   Genes: CP978_RS12215

3. Oxygen Independent coproporphyrinogen-III oxidase
   2 S-Adenosyl-L-methionine + Coproporphyrinogen III + 2 NADPH + 2 Ferredoxin (oxidized form 4:2) → 2 CO2 + 2 5'-Deoxyadenosine + 2 H+ + 2 L-Methionine + 2 NADP+ + Protoporphyrinogen IX + 2 Ferredoxin (reduced form 4:2)  (cytosol)
   Genes: CP978_RS28310

4. Biomass reaction
   0.000215957 10-Formyltetrahydrofolate + 0.497466 L-Alanine + 0.000215957 S-Adenosyl-L-methionine + 0.286451 L-Arginine + 0.233442 L-Asparagine + 0.233442 L-Aspartate + 52.4155 ATP + 0.00504062 Calcium + 0.00504062 Chloride + 0.000557809 CoA + 9.68419e-05 Co2+ + 0.129292 CTP + 0.000686609 Cu2+ + 0.0886878 L-Cysteine + 0.0253397 DATP + 0.0261638 DCTP + 0.0261638 DGTP + 0.0253397 DTTP + 0.000215957 FAD + 0.00650293 Fe2+ + 0.00756142 Fe3+ + 0.254849 L-Glutamine + 0.254849 L-Glutamate + 0.59329 Glycine + 0.208303 GTP + 47.0666 H2O + 0.0917461 L-Histidine + 0.281354 L-Isoleucine + 0.189029 Potassium + 0.436303 L-Leucine + 0.332324 L-Lysine + 0.148832 L-Methionine + 0.00840103 Magnesium + 0.000215957 5,10-Methylenetetrahydrofolate + 0.000669178 Mn2+ + 9.68419e-05 Menaquinol 8 + 0.00177318 NAD+ + 0.000432883 NADP+ + 0.179414 L-Phenylalanine + 0.214074 L-Proline + 0.000215957 Pyridoxal 5'-phosphate + 0.000215957 Riboflavin + 0.208977 L-Serine + 0.004201 Sulfate + 0.000215957 5,6,7,8-Tetrahydrofolate + 0.000215957 Thiamine diphosphate + 0.245675 L-Threonine + 0.0550478 L-Tryptophan + 0.133541 L-Tyrosine + 0.0968419 Undecaprenyl-diphospho-N-acetylmuramoyl-(N-acetylglucosamine)-L-ala-D-glu-meso-2,6-diaminopimeloyl-D-ala-D-ala + 0.139553 UTP + 0.409798 L-Valine + 0.000330231 Zinc → 52.2462 ADP + 52.2462 H+ + 52.242 Phosphate + 0.749462 Diphosphate  (cytosol)

5. Cystathionine b synthase
   L-Homocysteine + L-Serine → H2O + L Cystathionine  (cytosol)

6. Cystathionine g lyase
   H2O + L Cystathionine → 2-Oxobutanoate + L-Cysteine + Ammonium  (cytosol)
   Genes: CP978_RS06045

7. 3 hydroxyacyl CoA dehydratase  3 hydroxydodecanoyl CoA
   (S)-3-Hydroxydodecanoyl-CoA ⇌ H2O + Trans Dodec 2 enoyl CoA  (cytosol)
   Genes: WP_043443356.1 or CP978_RS28910

8. NAD(P)H-flavin oxidoreductase, EC 1.5.1.39
   Reduced FMN + NADP+ → FMN + H+ + NADPH  (cytosol)
   Genes: CP978_RS06190

9. 3 hydroxyacyl CoA dehydrogenase  acetoacetyl CoA
   Acetoacetyl-CoA + H+ + NADH ⇌ NAD+ + S 3 Hydroxybutyryl CoA  (cytosol)
   Genes: CP978_RS23165

10. 3 hydroxyacyl CoA dehydratase  3 hydroxybutanoyl CoA
   S 3 Hydroxybutyryl CoA ⇌ Crotonoyl-CoA + H2O  (cytosol)
   Genes: WP_043443356.1 or CP978_RS28910

11. HOPNTAL3, EC 4.1.3.39
   4-Hydroxy-2-oxopentanoate → Acetaldehyde + Pyruvate  (cytosol)
   Genes: dmpG

12. Acetohydroxy acid isomeroreductase, EC 1.1.1.86
   (S)-2-Acetolactate + H+ + NADPH → (R)-2,3-Dihydroxy-3-methylbutanoate + NADP+  (cytosol)
   Genes: ilvC

13. 3-ketoacyl-CoA thiolase, EC 2.3.1.9
   3-Oxohexanoyl-CoA + CoA → Acetyl-CoA + Butanoyl-CoA  (cytosol)
   Genes: CP978_RS14340 or CP978_RS26075

14. Hydroxymethylglutaryl CoA synthase (ir), EC 2.3.3.10
   Acetoacetyl-CoA + Acetyl-CoA + H2O → CoA + H+ + Hydroxymethylglutaryl CoA  (cytosol)

15. 3-ketoacyl-CoA thiolase, EC 2.3.1.9
   3-Oxooctanoyl-CoA + CoA → Acetyl-CoA + Hexanoyl-CoA (n-C6:0CoA)  (cytosol)
   Genes: CP978_RS14340 or CP978_RS26075

16. 3-ketoacyl-CoA thiolase, EC 2.3.1.9
   3-Oxodecanoyl-CoA + CoA → Acetyl-CoA + Octanoyl-CoA (n-C8:0CoA)  (cytosol)
   Genes: CP978_RS14340 or CP978_RS26075

17. 3-ketoacyl-CoA thiolase, EC 2.3.1.9
   3-Oxododecanoyl-CoA + CoA → Acetyl-CoA + Decanoyl-CoA (n-C10:0CoA)  (cytosol)
   Genes: CP978_RS14340 or CP978_RS26075

18. 3-ketoacyl-CoA thiolase, EC 2.3.1.9
   3-Oxotetradecanoyl-CoA + CoA → Acetyl-CoA + Dodecanoyl-CoA (n-C12:0CoA)  (cytosol)
   Genes: CP978_RS14340 or CP978_RS26075

19. 3-ketoacyl-CoA thiolase, EC 2.3.1.9
   3-Oxohexadecanoyl-CoA + CoA → Acetyl-CoA + Tetradecanoyl-CoA (n-C14:0CoA)  (cytosol)
   Genes: CP978_RS14340 or CP978_RS26075

20. Nicotinate phosphoribosyltransferase
   Nicotinate D-ribonucleotide + Diphosphate ⇌ H+ + Nicotinate + 5-Phospho-alpha-D-ribose 1-diphosphate  (cytosol)
   Genes: CP978_RS13495

21. NADH oxidase, EC 1.6.3.3
   H+ + NADH + O2 → Hydrogen peroxide + NAD+  (cytosol)
   Genes: CP978_RS05440 and WP_043448207.1

22. Phosphoglycerate mutase, EC 5.4.2.12
   3-Phospho-D-glycerate ⇌ D-Glycerate 2-phosphate  (cytosol)
   Genes: CP978_RS25100

23. PPGKr, EC 3.1.3.9
   D-Glucose 6-phosphate + H2O → D-Glucose + Phosphate  (cytosol)
   Genes: ppgK

Genes: CP978_RS05685, CP978_RS12215, CP978_RS28310, CP978_RS06045, WP_043443356.1, CP978_RS28910, CP978_RS06190, CP978_RS23165, dmpG, ilvC, CP978_RS14340, CP978_RS26075, CP978_RS13495, CP978_RS05440, WP_043448207.1, CP978_RS25100, ppgK